Protein sumoylation in Rhizopus delemar RA 99-880

Class: Protein modification. Proteins placed by automatic annotation (unreviewed entries).

Other members. Genes: RO3G_08022 (I1C4D7), RO3G_11587 (I1CEJ6), RO3G_11884 (I1CFE3), RO3G_15847 (I1CRQ6)
